# Thiamine metabolism - Salvia splendens (scarlet sage)
KEGG pathway sspl00730
Organism: Salvia splendens (scarlet sage) (Eukaryotes > Plants > Eudicots > Mint family)
Genes are placed on KEGG's reference pathway by orthology. The organism may not use every step.
Class: Metabolism > Metabolism of cofactors and vitamins

## Thiamine biosynthesis, plants, AIR (+ NAD+) => TMP/thiamine/TPP (module M00897, complete in this genome)
1. Glycine + NAD+ => ADP-5-ethyl-4-methylthiazole-2-carboxylate. NAD+ + Glycine + [Protein]-L-cysteine <=> ADP-5-ethyl-4-methylthiazole-2-carboxylate + Nicotinamide + [Protein]-dehydroalanine + 3 H2O (R10685, EC 2.4.2.60). Catalysed by cysteine-dependent adenosine diphosphate thiazole synthase: 121740783, 121742722, 121743409, 121757713, 121775363, 121800880.
2. ADP-5-ethyl-4-methylthiazole-2-carboxylate => 2-(2-Carboxy-4-methylthiazol-5-yl)ethyl phosphate. Reaction R10711. No gene is listed for this step.
3. New starting compound: Aminoimidazole ribotide => 4-Amino-2-methyl-5-(phosphooxymethyl)pyrimidine. Aminoimidazole ribotide + S-Adenosyl-L-methionine <=> 4-Amino-2-methyl-5-(phosphooxymethyl)pyrimidine + 5'-Deoxyadenosine + L-Methionine + Formate + CO (R03472, EC 4.1.99.17). Catalysed by phosphomethylpyrimidine synthase: 121761796, 121764674, 121784023.
4. 4-Amino-2-methyl-5-(phosphooxymethyl)pyrimidine => 4-Amino-5-hydroxymethyl-2-methylpyrimidine diphosphate. ATP + 4-Amino-2-methyl-5-(phosphooxymethyl)pyrimidine <=> ADP + 4-Amino-5-hydroxymethyl-2-methylpyrimidine diphosphate (R04509, EC 2.7.4.7). Catalysed by hydroxymethylpyrimidine kinase / phosphomethylpyrimidine kinase / thiamine-phosphate diphosphorylase: TH1 (121767473).
5. 4-Amino-5-hydroxymethyl-2-methylpyrimidine diphosphate + 2-(2-Carboxy-4-methylthiazol-5-yl)ethyl phosphate => Thiamin monophosphate. 4-Amino-5-hydroxymethyl-2-methylpyrimidine diphosphate + 2-(2-Carboxy-4-methylthiazol-5-yl)ethyl phosphate <=> Thiamin monophosphate + Diphosphate + CO2 (R10712, EC 2.5.1.3). Catalysed by hydroxymethylpyrimidine kinase / phosphomethylpyrimidine kinase / thiamine-phosphate diphosphorylase: TH1.
6. Thiamin monophosphate => Thiamine. Thiamin monophosphate + H2O <=> Thiamine + Orthophosphate (R02135, EC 3.1.3.100). Catalysed by ribosome biogenesis GTPase / thiamine phosphate phosphatase: 121805287, 121809266; thiamine phosphate phosphatase / amino-HMP aminohydrolase: 121752127, 121783582, 121794392, 121798646.
7. Thiamine => Thiamin diphosphate. ATP + Thiamine <=> AMP + Thiamin diphosphate (R00619, EC 2.7.6.2). Catalysed by thiamine pyrophosphokinase: 121742733, 121745609.

## Thiamine salvage pathway, HMP/HET => TMP (module M00899, complete in this genome)
1. 5-(2-Hydroxyethyl)-4-methylthiazole => 4-Methyl-5-(2-phosphooxyethyl)thiazole. ATP + 5-(2-Hydroxyethyl)-4-methylthiazole <=> ADP + 4-Methyl-5-(2-phosphooxyethyl)thiazole (R04448, EC 2.7.1.50). Catalysed by hydroxyethylthiazole kinase: 121793588, 121798288.
2. New starting compound: 4-Amino-5-hydroxymethyl-2-methylpyrimidine => 4-Amino-2-methyl-5-(phosphooxymethyl)pyrimidine. ATP + 4-Amino-5-hydroxymethyl-2-methylpyrimidine <=> ADP + 4-Amino-2-methyl-5-(phosphooxymethyl)pyrimidine (R03471, EC 2.7.1.49). Catalysed by hydroxymethylpyrimidine kinase / phosphomethylpyrimidine kinase / thiamine-phosphate diphosphorylase: TH1.
3. 4-Amino-2-methyl-5-(phosphooxymethyl)pyrimidine => 4-Amino-5-hydroxymethyl-2-methylpyrimidine diphosphate. Reaction R04509 (TH1), as in step 4 of module M00897.
4. 4-Amino-5-hydroxymethyl-2-methylpyrimidine diphosphate + 4-Methyl-5-(2-phosphooxyethyl)thiazole => Thiamin monophosphate. 4-Amino-5-hydroxymethyl-2-methylpyrimidine diphosphate + 4-Methyl-5-(2-phosphooxyethyl)thiazole <=> Diphosphate + Thiamin monophosphate (R03223, EC 2.5.1.3). Catalysed by hydroxymethylpyrimidine kinase / phosphomethylpyrimidine kinase / thiamine-phosphate diphosphorylase: TH1.

## Further reactions
- Thiamin diphosphate => Thiamin monophosphate. Thiamin diphosphate + H2O <=> Thiamin monophosphate + Orthophosphate (R00615, EC 3.6.1.15, 3.6.1.-). Catalysed by nucleoside-triphosphatase: 121786064, 121786502; ribosome biogenesis GTPase / thiamine phosphate phosphatase: 121805287, 121809266.
- Thiamin diphosphate => Thiamin triphosphate. Thiamin diphosphate + ADP <=> Thiamin triphosphate + AMP (R11319, EC 2.7.4.3). Catalysed by adenylate kinase: 121746659, 121746673, 121750461, 121752513, 121761202, 121762921, 121766008, 121766035, 121778361, 121781408, 121785498, 121785792, 121788039, 121788370, 121791511, 121793281, 121803100, 121805558, 121806325.
- N-Formyl-4-amino-5-aminomethyl-2-methylpyrimidine => 4-Amino-5-aminomethyl-2-methylpyrimidine. N-Formyl-4-amino-5-aminomethyl-2-methylpyrimidine + H2O <=> 4-Amino-5-aminomethyl-2-methylpyrimidine + Formate (R11313, EC 3.5.1.-). Catalysed by formylaminopyrimidine deformylase / aminopyrimidine aminohydrolase: 121775909.
- 4-Amino-5-aminomethyl-2-methylpyrimidine => 4-Amino-5-hydroxymethyl-2-methylpyrimidine. 4-Amino-5-aminomethyl-2-methylpyrimidine + H2O <=> 4-Amino-5-hydroxymethyl-2-methylpyrimidine + Ammonia (R09993, EC 3.5.99.-). Catalysed by formylaminopyrimidine deformylase / aminopyrimidine aminohydrolase: 121775909; thiamine phosphate phosphatase / amino-HMP aminohydrolase: 121752127, 121783582, 121794392, 121798646.
- D-Glyceraldehyde 3-phosphate + Pyruvate => 1-Deoxy-D-xylulose 5-phosphate. Pyruvate + D-Glyceraldehyde 3-phosphate <=> 1-Deoxy-D-xylulose 5-phosphate + CO2 (R05636, EC 2.2.1.7). Catalysed by 1-deoxy-D-xylulose-5-phosphate synthase: 121742072, 121743191, 121766519, 121770364, 121772703, 121783419, 121789733, 121795765, 121799424, 121808315.
- [Enzyme]-cysteine + L-Cysteine => [Enzyme]-S-sulfanylcysteine. [Enzyme]-cysteine + L-Cysteine <=> [Enzyme]-S-sulfanylcysteine + L-Alanine (R07460, EC 2.8.1.7). Catalysed by cysteine desulfurase: 121774937, 121777279.

## Compounds on the reference map, across all species
NAD+; Pyridoxal phosphate; Pyruvate; Glycine; Thiamin diphosphate; L-Tyrosine; L-Cysteine; D-Glyceraldehyde 3-phosphate; Thiamine; Thiamin monophosphate; 4-Amino-5-hydroxymethyl-2-methylpyrimidine; Thiamine acetic acid; Thiamin triphosphate; Aminoimidazole ribotide; 5-(2-Hydroxyethyl)-4-methylthiazole; 4-Methyl-5-(2-phosphooxyethyl)thiazole; 4-Amino-2-methyl-5-(phosphooxymethyl)pyrimidine; 4-Amino-5-hydroxymethyl-2-methylpyrimidine diphosphate; Thiamine aldehyde; 1-Deoxy-D-xylulose 5-phosphate; Iminoglycine; Sulfur-carrier protein; [Enzyme]-cysteine; [Enzyme]-S-sulfanylcysteine; Adenylyl-[sulfur-carrier protein]; Thiocarboxy-[sulfur-carrier protein]; N-Formyl-4-amino-5-aminomethyl-2-methylpyrimidine; 2-[(2R,5Z)-2-Carboxy-4-methylthiazol-5(2H)-ylidene]ethyl phosphate; 2-(2-Carboxy-4-methylthiazol-5-yl)ethyl phosphate; 4-Amino-5-aminomethyl-2-methylpyrimidine; ADP-5-ethyl-4-methylthiazole-2-carboxylate

## Modules complete in this genome
- Thiamine biosynthesis, plants, AIR (+ NAD+) => TMP/thiamine/TPP (M00897)
- Thiamine salvage pathway, HMP/HET => TMP (M00899)

## Related pathways
- Glycolysis / Gluconeogenesis; Purine metabolism; Glycine, serine and threonine metabolism; Cysteine and methionine metabolism; Phenylalanine, tyrosine and tryptophan biosynthesis; Vitamin B6 metabolism
